Cell wall organisation > cell wall proteins > hydroxyproline-rich glycoprotein activities > extensin activities > extensin glycosylation > extensin beta-1,3-arabinofuranosyltransferase (XEG113)
Salvia bowleyana, MapMan bin assignment (PLAZA 5.0)

Identifier: 21.4.1.3.3.3
Parent bin: Cell wall organisation > cell wall proteins > hydroxyproline-rich glycoprotein activities > extensin activities > extensin glycosylation

Genes assigned to this bin (1):
- SalBow4G0461
